Organism: Davidia involucrata
Source: MapMan bin assignment (PLAZA 5.0)

Genes assigned to this bin (27):
Dinv11605, Dinv11765, Dinv15958, Dinv15959, Dinv18237, Dinv18238, Dinv30186, Dinv41301, Dinv41547, Dinv42774, Dinv42775, Dinv42776, Dinv42777, Dinv42778, Dinv42779, Dinv42780, Dinv42781, Dinv42782, Dinv43319, Dinv43320, Dinv43321, Dinv43322, Dinv43323, Dinv43324, Dinv43325,
Dinv43326, Dinv43327

MapMan bin: Phytohormone action > signalling peptides > NCRP (non-cysteine-rich-peptide) category > PNP-peptide activity > PNP precursor polypeptide
Identifier: 11.10.1.12.1
Parent bin: Phytohormone action > signalling peptides > NCRP (non-cysteine-rich-peptide) category > PNP-peptide activity
